# FAT1
Organism: Equus caballus

Receptors in cell-cell communication lists:
- GPC3: listed by ConnectomeDB2025; inferred from the human pair; PMID 33420124